Isopentenyl diphosphate biosynthesis via mevalonate pathway in Dryoscopus gambensis

Class: Isoprenoid biosynthesis. Proteins placed by automatic annotation (unreviewed entries).

Sub-pathway: isopentenyl diphosphate from (R)-mevalonate
Step 1 of 3: mevalonate kinase (EC 2.7.1.36). Genes: Mvk (DRYGAM_R02789, A0A851DYD9)
  (R)-mevalonate + ATP = (R)-5-phosphomevalonate + ADP + H(+) [RHEA:17065]

Not placed at a step:
Other members. Genes: Pmvk (DRYGAM_R04183, A0A851DVW1)
